Organism: Oryza sativa ssp. japonica
Source: MapMan bin assignment (PLAZA 5.0)

Genes assigned to this bin (1):
- LOC4341660 (ATP synthase subunit O, mitochondrial)

MapMan bin: Cellular respiration > oxidative phosphorylation > ATP synthase complex > peripheral MF1 subcomplex > subunit delta/OSCP
Identifier: 2.4.6.2.4
Parent bin: Cellular respiration > oxidative phosphorylation > ATP synthase complex > peripheral MF1 subcomplex
